Organism: Methylobacterium terrae. Proteins placed by automatic annotation (unreviewed entries).

Sub-pathway: formate from formaldehyde (H(4)MPT route)
Step 3 of 5: methenyltetrahydromethanopterin cyclohydrolase (EC 3.5.4.27). Genes: mch (DK419_10795, A0A2U8WME0)
  5,10-methenyl-5,6,7,8-tetrahydromethanopterin + H2O = N(5)-formyl-5,6,7,8-tetrahydromethanopterin + H(+) [RHEA:19053]
Step 4 of 5: formylmethanofuran--tetrahydromethanopterin N-formyltransferase (EC 2.3.1.101). Genes: fhcD (DK419_10765, A0A2U8WKS5)
  N-formylmethanofuran + 5,6,7,8-tetrahydromethanopterin + H(+) = N(5)-formyl-5,6,7,8-tetrahydromethanopterin + methanofuran [RHEA:18061]

Pathway: formaldehyde degradation (one-carbon metabolism) in Methylobacterium terrae.
